# Solute transport > carrier-mediated transport > DMT superfamily > NST-TPT group > nucleotide sugar transporter (UAfT)

Organism: Panicum hallii
Source: MapMan bin assignment (PLAZA 5.0)

Genes assigned to this bin (6):
- Pahal.9G123900
- Pahal.8G023200
- Pahal.6G025100
- Pahal.3G020800
- Pahal.5G122100
- Pahal.3G230800

Identifier: 24.2.1.1.10
Parent bin: Solute transport > carrier-mediated transport > DMT superfamily > NST-TPT group
